Organism: Oryza sativa Japonica Group

Ligands in cell-cell communication lists:
- Os04g0176400: listed by PlantPhoneDB; from orthologs
- Os09g0494200: listed by PlantPhoneDB; from orthologs
- Os09g0533900 (Endoglucanase 24): listed by PlantPhoneDB; from orthologs
- Os10g0101100: listed by PlantPhoneDB; from orthologs
- Os11g0460800: listed by PlantPhoneDB; from orthologs
- Q8W3C8: listed by PlantPhoneDB; from orthologs

Receptor: Q53KK4